EMBL GEMs Desulfacinum hydrothermale DSM 13146: Purine and Pyrimidine Biosynthesis
Organism: Desulfacinum hydrothermale DSM 13146
22 reactions and 24 genes.
The model file names no subsystems; reactions are grouped by the subsystem or pathway that their identifiers have in BiGG, VMH, KEGG or MetaCyc, so a group may be only a fragment of its pathway.

reaction | equation | compartment | EC | gene rule | PMID
Adenylosuccinate synthase | L-Aspartate + GTP + IMP → N6-(1,2-Dicarboxyethyl)-AMP + GDP + 2 H+ + Phosphate | cytosol | 6.3.4.4 | WP_084057008.1 | -
Adenylsuccinate lyase | N6-(1,2-Dicarboxyethyl)-AMP ⇌ AMP + Fumarate | cytosol | 4.3.2.2 | WP_084055517.1 | -
Adenylosuccinate lyase | (S)-2-[5-Amino-1-(5-phospho-D-ribosyl)imidazole-4-carboxamido]succinate ⇌ 5-Amino-1-(5-Phospho-D-ribosyl)imidazole-4-carboxamide + Fumarate | cytosol | 4.3.2.2 | WP_084055517.1 | -
Phosphoribosylaminoimidazolecarboxamide formyltransferase | 10-Formyltetrahydrofolate + 5-Amino-1-(5-Phospho-D-ribosyl)imidazole-4-carboxamide ⇌ 5-Formamido-1-(5-phospho-D-ribosyl)imidazole-4-carboxamide + 5,6,7,8-Tetrahydrofolate | cytosol | 2.1.2.3 | WP_084057587.1 or WP_084057836.1 | -
IMP cyclohydrolase | H2O + IMP ⇌ 5-Formamido-1-(5-phospho-D-ribosyl)imidazole-4-carboxamide | cytosol | 3.5.4.10 | WP_084057587.1 or WP_084057836.1 | -
Phosphoribosylglycinamide formyltransferase | 10-Formyltetrahydrofolate + N1-(5-Phospho-D-ribosyl)glycinamide ⇌ N2-Formyl-N1-(5-phospho-D-ribosyl)glycinamide + H+ + 5,6,7,8-Tetrahydrofolate | cytosol | 2.1.2.2 | WP_084058525.1 or WP_084058891.1 | -
Phosphoribosylformylglycinamidine synthase | ATP + N2-Formyl-N1-(5-phospho-D-ribosyl)glycinamide + L-Glutamine + H2O → ADP + 2-(Formamido)-N1-(5-phospho-D-ribosyl)acetamidine + L-Glutamate + H+ + Phosphate | cytosol | 6.3.5.3 | WP_084057797.1 or (WP_084058892.1 and WP_084058918.1) | -
Phosphoribosylaminoimidazole synthase | ATP + 2-(Formamido)-N1-(5-phospho-D-ribosyl)acetamidine → ADP + 5-amino-1-(5-phospho-D-ribosyl)imidazole + 2 H+ + Phosphate | cytosol | 6.3.3.1 | WP_084055940.1 | -
Phosphoribosylaminoimidazole carboxylase | 5-amino-1-(5-phospho-D-ribosyl)imidazole + ATP + Bicarbonate → 5-phosphoribosyl-5-carboxyaminoimidazole + ADP + H+ + Phosphate | cytosol | 6.3.4.18 | WP_084058807.1 | -
Phosphoribosylaminoimidazole carboxylase (mutase rxn) | 5-amino-1-(5-phospho-D-ribosyl)imidazole-4-carboxylate ⇌ 5-phosphoribosyl-5-carboxyaminoimidazole | cytosol | 5.4.99.18 | WP_084058807.1 | -
Aspartate carbamoyltransferase | L-Aspartate + Carbamoyl phosphate → N-Carbamoyl-L-aspartate + H+ + Phosphate | cytosol | 2.1.3.2 | WP_084057869.1 | -
Dihydroorotase | (S)-Dihydroorotate + H2O ⇌ N-Carbamoyl-L-aspartate + H+ | cytosol | 3.5.2.3 | WP_084057929.1 | -
CTP synthase (glutamine) | ATP + L-Glutamine + H2O + UTP → ADP + CTP + L-Glutamate + 2 H+ + Phosphate | cytosol | 6.3.4.2 | WP_084058615.1 | -
Dihydroorotic acid (menaquinone-8) | (S)-Dihydroorotate + Menaquinone 8 → Menaquinol 8 + Orotate | cytosol | - | WP_084056809.1 and WP_084056810.1 | -
Orotate phosphoribosyltransferase | Orotidine 5'-phosphate + Diphosphate ⇌ Orotate + 5-Phospho-alpha-D-ribose 1-diphosphate | cytosol | 2.4.2.10 | WP_084056955.1 | -
Glutamine phosphoribosyldiphosphate amidotransferase | L-Glutamine + H2O + 5-Phospho-alpha-D-ribose 1-diphosphate → L-Glutamate + Diphosphate + 5-Phospho-beta-D-ribosylamine | cytosol | 2.4.2.14 | WP_084057967.1 | -
Phosphoribosylglycinamide synthase | ATP + Glycine + 5-Phospho-beta-D-ribosylamine ⇌ ADP + N1-(5-Phospho-D-ribosyl)glycinamide + H+ + Phosphate | cytosol | 6.3.4.13 | WP_084057481.1 | -
IMP dehydrogenase | H2O + IMP + NAD+ → H+ + NADH + Xanthosine 5'-phosphate | cytosol | 1.1.1.205 | WP_084055641.1 or WP_084057880.1 | -
GMP synthase | ATP + Ammonium + Xanthosine 5'-phosphate → AMP + GMP + 2 H+ + Diphosphate | cytosol | 6.3.5.2 | WP_084057881.1 | -
GMP synthase | ATP + L-Glutamine + H2O + Xanthosine 5'-phosphate → AMP + L-Glutamate + GMP + 2 H+ + Diphosphate | cytosol | 6.3.5.2 | WP_084057881.1 | -
Orotidine-5'-phosphate decarboxylase | H+ + Orotidine 5'-phosphate → CO2 + UMP | cytosol | 4.1.1.23 | WP_084058701.1 | -
Phosphoribosylaminoimidazolesuccinocarboxamide synthase | 5-amino-1-(5-phospho-D-ribosyl)imidazole-4-carboxylate + L-Aspartate + ATP → (S)-2-[5-Amino-1-(5-phospho-D-ribosyl)imidazole-4-carboxamido]succinate + ADP + H+ + Phosphate | cytosol | 6.3.2.6 | WP_084057185.1 | -

Genes: WP_084055517.1, WP_084057008.1, WP_084057587.1, WP_084057836.1, WP_084058807.1, WP_084057869.1, WP_084058615.1, WP_084056809.1, WP_084056810.1, WP_084057929.1, WP_084058525.1, WP_084058891.1, WP_084057967.1, WP_084057881.1, WP_084055641.1, WP_084057880.1, WP_084058701.1, WP_084056955.1, WP_084057481.1, WP_084055940.1, WP_084057185.1, WP_084057797.1, WP_084058892.1, WP_084058918.1